Fatty acid beta-oxidation in Tropicimonas isoalkanivorans

Class: Lipid metabolism. Proteins placed by automatic annotation (unreviewed entries).

Member: 3-hydroxyacyl-CoA dehydrogenase (EC 1.1.1.35). Genes: SAMN04488094_12218 (A0A1I1R0G4), SAMN04488094_1265 (A0A1I1R0P8)
  a (3S)-3-hydroxyacyl-CoA + NAD(+) = a 3-oxoacyl-CoA + NADH + H(+) [RHEA:22432]
